Organism: Manihot esculenta
Source: MapMan bin assignment (MapMan store resource 540)

Genes assigned to this bin (2):
- LOC110622090 (probable ribosomal protein S11, mitochondrial)
- manes.13g089000

MapMan bin: Protein biosynthesis > organelle machinery > mitochondrial ribosome biogenesis > small ribosomal subunit proteome > component uS11m
Identifier: 17.6.1.3.10
Parent bin: Protein biosynthesis > organelle machinery > mitochondrial ribosome biogenesis > small ribosomal subunit proteome
